Ethanolamine degradation in Bradyrhizobium erythrophlei

Class: Amine and polyamine degradation. Proteins placed by automatic annotation (unreviewed entries).

Member: ethanolamine ammonia-lyase (EC 4.3.1.7). Genes: eutB (SAMN05444170_0360, A0A1M7SWN6), eutC (SAMN05444170_0358, A0A1M7SWR2)
  ethanolamine = acetaldehyde + NH4(+) [RHEA:15313]
